EMBL GEMs Runella slithyformis DSM 19594: Sulfur metabolism
Organism: Runella slithyformis DSM 19594
6 reactions and 4 genes.
The model file names no subsystems; reactions are grouped by the subsystem or pathway that their identifiers have in BiGG, VMH, KEGG or MetaCyc, so a group may be only a fragment of its pathway.

reaction | equation | compartment | EC | gene rule | PMID
APSR: Adenosine 5'-phosphosulfate reductase; | Adenosine 5'-phosphosulfate + Reduced thioredoxin => AMP + 2 H+ + Sulfite + Oxidized thioredoxin | cytosol | 1.8.4.10 | WP_013927855.1 | -
SULRi: Sulfite reductase (NADPH2) | 5 H+ + 3 NADPH + Sulfite => 3 H2O + Hydrogen sulfide + 3 NADP+ | cytosol | 1.8.1.2 | WP_013928250.1 and WP_013930275.1 | -
TSULR3e: Thiosulfate Reductase | 2 Reduced glutathione + Thiosulfate <=> Oxidized glutathione + Hydrogen sulfide + Sulfite | cytosol | 2.8.1.3 | - | -
FDMOtau: FMNH2 dependent monooxygenase | Reduced FMN + O2 + Taurine => Aminoacetaldehyde + FMN + H+ + H2O + Sulfite | cytosol | - | - | -
ALDD31: Aminoacetaldehyde oxidation | Aminoacetaldehyde + H2O + NAD+ => Glycine + 2 H+ + NADH | cytosol | - | WP_013928315.1 | -
SULR2pp: Sulfite reductase (menaquinol) periplasmic | 3 Menaquinol 8 [cytosol] + 2 H+ [periplasm] + Sulfite [periplasm] => 3 Menaquinone 8 [cytosol] + 3 H2O [periplasm] + Hydrogen sulfide [periplasm] | several | - | - | -

Genes: WP_013928315.1, WP_013927855.1, WP_013928250.1, WP_013930275.1